Galactose metabolism in Cellulosimicrobium funkei

Class: Carbohydrate metabolism. Proteins placed by automatic annotation (unreviewed entries).

Member: UDP-glucose--hexose-1-phosphate uridylyltransferase (EC 2.7.7.12). Genes: galK (E1O70_09725, A0A4Y8R3D5)
  alpha-D-galactose 1-phosphate + UDP-alpha-D-glucose = alpha-D-glucose 1-phosphate + UDP-alpha-D-galactose [RHEA:13989]
Member: UDP-glucose 4-epimerase (EC 5.1.3.2). Genes: FB00_02895 (A0A0H2L6Z3), galE (E1O70_08460, A0A4Y8R3W3)
  UDP-alpha-D-glucose = UDP-alpha-D-galactose [RHEA:22168]
